Organism: Oropetium thomaeum
Source: OthomaeumCyc enzyme list, placed on PMN pathways by enzyme name (computationally predicted pathway/genome database)

Steps:
1. (2E,6E)-farnesyl diphosphate => (E,E)-germacrene B + diphosphate (EC 4.2.3.71)
   enzyme: germacrene B synthase, encoded by Oropetium_20150105_03551
2. (2E,6E)-farnesyl diphosphate => germacrene C + diphosphate (EC 4.2.3.60)
   no enzyme is linked to this step in the database
3. (2E,6E)-farnesyl diphosphate => (-)-germacrene D + diphosphate (EC 4.2.3.75)
   enzyme: (+)-germacrene D synthase, encoded by Oropetium_20150105_03551
4. (2E,6E)-farnesyl diphosphate => (+)-germacrene D + diphosphate (EC 4.2.3.77)
   enzyme: (+)-germacrene D synthase, encoded by Oropetium_20150105_03551
5. (2E,6E)-farnesyl diphosphate => (+)-(R)-germacrene-A + diphosphate (EC 4.2.3.23)
   no enzyme is linked to this step in the database

Genes (1): Oropetium_20150105_03551

Pathway name: germacrene biosynthesis

Identifier: PWY-5733
Synonyms: germacrene pathway
Pathway class: Sesquiterpenoid Biosynthesis
Linked pathways: germacrene A -> costunolide biosynthesis I; (2E,6E)-farnesyl diphosphate -> trans, trans-farnesyl diphosphate biosynthesis
Expected taxonomic range: Magnoliopsida
Expected taxonomic range: Magnoliopsida
References: PMID 14756770, 16839518, 9701594, 12127586, 9482865, 12031443

Summary (from the reference record of this pathway):
Germacrenes are the bitter sesquiterpene olefins produced by a number of plants as compounds that possess antifeedant, antimicrobial and insecticidal properties and they are also insect pheromones. There are 4 known types of germacrenes, germacrene A, (E,E)-germacrene B, germacrene C, (-)-germacrene D, which are unstable due to their susceptibility to proton-induced cyclization towards α-selinen and β-selinene [PMID 9701594]. Most of these compounds can exist as enantiomers. germacrene A is postulated to be an intermediate bound to sesquiterpene cyclase in biosynthesis of patchoulol, aristolochene, capsidiol and vetispiradiene. (-)-germacrene D role in insect response studies shows that, the insect neurons targetting this compound, is highly selective for it amongst a host of similar compounds and conveys the significance of compounds as biological signals to the insects. Germacrene synthases, the specific sesquiterpene synthase that cyclizes (2E,6E)-farnesyl diphosphate into germacrenes have been isolated from a number of plants including, Solidago canadensis [PMID 12127586], Solanum lycopersicum [PMID 9482865], Lactuca sativa [PMID 12031443] and others. The enantiomeric-specific synthases produce different enantiomeric products [PMID 16839518]. The biosynthesis of these compounds involves stereoselective oxidizing enzymes that might be useful as catalysts in organic syntheses [PMID 9701594]. Active site modification and mutagenesis studies show that subtle changes in the active site residues are necessary for carrying out the synthesis of enantiomeric germacrenes [PMID 12127586].
